# Monobactam biosynthesis - Aeromonas allosaccharophila
KEGG pathway aall00261
Organism: Aeromonas allosaccharophila (Prokaryotes > Bacteria > other Gammaproteobacteria > Aeromonas)
Derived from the reference map by orthology, which does not show that the pathway is active here.
Class: Metabolism > Biosynthesis of other secondary metabolites

Reactions:
L-Aspartate => 4-Phospho-L-aspartate. ATP + L-Aspartate <=> ADP + 4-Phospho-L-aspartate (R00480, EC 2.7.2.4). Catalysed by aspartate kinase: lysC (I6G90_07225), I6G90_18065; bifunctional aspartokinase / homoserine dehydrogenase 1: thrA (I6G90_01030); bifunctional aspartokinase / homoserine dehydrogenase 2: I6G90_18310.
Sulfate => Adenylyl sulfate. ATP + Sulfate <=> Diphosphate + Adenylyl sulfate (R00529, EC 2.7.7.4). Catalysed by sulfate adenylyltransferase subunit 1: cysN (I6G90_12515); sulfate adenylyltransferase subunit 2: cysD (I6G90_12520).
Pyruvate + L-Aspartate 4-semialdehyde => (2S,4S)-4-Hydroxy-2,3,4,5-tetrahydrodipicolinate. L-Aspartate 4-semialdehyde + Pyruvate <=> (2S,4S)-4-Hydroxy-2,3,4,5-tetrahydrodipicolinate + H2O (R10147, EC 4.3.3.7). Catalysed by 4-hydroxy-tetrahydrodipicolinate synthase: I6G90_18290, dapA (I6G90_19555).
(2S,4S)-4-Hydroxy-2,3,4,5-tetrahydrodipicolinate => 2,3,4,5-Tetrahydrodipicolinate. 2,3,4,5-Tetrahydrodipicolinate + NAD+ + H2O <=> (2S,4S)-4-Hydroxy-2,3,4,5-tetrahydrodipicolinate + NADH + H+ (R04198, EC 1.17.1.8). Catalysed by 4-hydroxy-tetrahydrodipicolinate reductase: dapB (I6G90_08175).
(2S,4S)-4-Hydroxy-2,3,4,5-tetrahydrodipicolinate => 2,3,4,5-Tetrahydrodipicolinate. 2,3,4,5-Tetrahydrodipicolinate + NADP+ + H2O <=> (2S,4S)-4-Hydroxy-2,3,4,5-tetrahydrodipicolinate + NADPH + H+ (R04199, EC 1.17.1.8). Catalysed by 4-hydroxy-tetrahydrodipicolinate reductase: dapB.

Other genes on the map:
asd (I6G90_05730): aspartate-semialdehyde dehydrogenase [K00133; EC 1.2.1.11]
I6G90_07305: aspartate-semialdehyde dehydrogenase [K00133; EC 1.2.1.11]
